23S rRNA modification in Tepidimonas taiwanensis LMG 22826

Genome GCF_020162115.1 (Betaproteobacteria); 8 of 12 orthologous groups present.

- RlmE, 23S rRNA U2552 (ribose-2'-O)-methylase RlmE/FtsJ (COG0293; EC 2.1.1.166): LCC91_RS04910 (WP_043703266.1, 228 aa)
  uridine(2552) in 23S rRNA + S-adenosyl-L-methionine = 2'-O-methyluridine(2552) in 23S rRNA + S-adenosyl-L-homocysteine + H(+)
- RlmH, 23S rRNA pseudoU1915 N3-methylase RlmH (COG1576; EC 2.1.1.177): LCC91_RS02290 (WP_043701433.1, 156 aa)
  pseudouridine(1915) in 23S rRNA + S-adenosyl-L-methionine = N(3)-methylpseudouridine(1915) in 23S rRNA + S-adenosyl-L-homocysteine + H(+)
- RlmJ, 23S rRNA A2030 N6-methylase RlmJ (COG2961; EC 2.1.1.266): LCC91_RS10640 (WP_043698677.1, 308 aa)
  adenosine(2030) in 23S rRNA + S-adenosyl-L-methionine = N(6)-methyladenosine(2030) in 23S rRNA + S-adenosyl-L-homocysteine + H(+)
- RlmK, 23S rRNA G2069 N7-methylase RlmK or C1962 C5-methylase RlmI (COG1092; EC 2.1.1.264): LCC91_RS10900 (WP_043697968.1, 394 aa)
  guanosine(2069) in 23S rRNA + S-adenosyl-L-methionine = N(2)-methylguanosine(2069) in 23S rRNA + S-adenosyl-L-homocysteine + H(+)
- RlmL, 23S rRNA G2445 N2-methylase RlmL (COG0116; EC 2.1.1.173): LCC91_RS12415 (WP_043700125.1, 401 aa)
  guanosine(2445) in 23S rRNA + S-adenosyl-L-methionine = N(2)-methylguanosine(2445) in 23S rRNA + S-adenosyl-L-homocysteine + H(+)
- RlmN, 23S rRNA A2503 and tRNA A37 adenine C2-methylase RlmN (COG0820; EC 2.1.1.192): LCC91_RS04080 (WP_043701638.1, 384 aa)
  (1) adenosine(2503) in 23S rRNA + 2 reduced [2Fe-2S]-[ferredoxin] + 2 S-adenosyl-L-methionine = 2-methyladenosine(2503) in 23S rRNA + 5'-deoxyadenosine + L-methionine + 2 oxidized [2Fe-2S]-[ferredoxin] + S-adenosyl-L-homocysteine. (2) adenosine(37) in tRNA + 2 reduced [2Fe-2S]-[ferredoxin] + 2 S-adenosyl-L-methionine = 2-methyladenosine(37) in tRNA + 5'-deoxyadenosine + L-methionine + 2 oxidized [2Fe-2S]-[ferredoxin] + S-adenosyl-L-homocysteine
- RlhA, 23S rRNA C2501 and tRNA U34 5'-hydroxylation protein RlhA/YrrN/YrrO (COG0826): LCC91_RS04765 (WP_224441030.1, 311 aa), LCC91_RS04770 (WP_143898269.1, 343 aa), LCC91_RS05280 (WP_143897730.1, 667 aa), LCC91_RS09625 (WP_043703820.1, 507 aa)
- RluA, 23S rRNA- or tRNA-specific pseudouridine synthase RluA (COG0564; EC 5.4.99.28;EC 5.4.99.29): LCC91_RS04060 (WP_052231623.1, 357 aa), LCC91_RS08205 (WP_052231394.1, 327 aa), LCC91_RS08280 (WP_043702044.1, 219 aa), LCC91_RS08700 (WP_043698628.1, 318 aa)
  uridine(32) in tRNA = pseudouridine(32) in tRNA; uridine(746) in 23S rRNA = pseudouridine(746) in 23S rRNA
Not found in this genome: RlmF (COG3129), RlmM (COG2933), MrnC (COG1939), YhaM (COG3481)
